AMP biosynthesis via de novo pathway in Methylocapsa palsarum

Class: Purine metabolism. Proteins placed by automatic annotation (unreviewed entries).

Sub-pathway: AMP from IMP
Step 1 of 2: adenylosuccinate synthase (EC 6.3.4.4). Genes: purA (SAMN05444581_10321, A0A1I3XC81)
  IMP + L-aspartate + GTP = N(6)-(1,2-dicarboxyethyl)-AMP + GDP + phosphate + 2 H(+) [RHEA:15753]
Step 2 of 2: adenylosuccinate lyase (EC 4.3.2.2). Genes: SAMN05444581_108132 (A0A1I3ZRW2)
  N(6)-(1,2-dicarboxyethyl)-AMP = fumarate + AMP [RHEA:16853]
  (2S)-2-[5-amino-1-(5-phospho-beta-D-ribosyl)imidazole-4-carboxamido]succinate = 5-amino-1-(5-phospho-beta-D-ribosyl)imidazole-4-carboxamide + fumarate [RHEA:23920]
